Organism: Limnochorda pilosa HC45, genome GCF_001544015.1 (Other_Bacillota); 13 of 15 orthologous groups of one pathway present.

- NuoB, NADH:ubiquinone oxidoreductase 20 kD subunit (chain B) or related Fe-S oxidoreductase (COG0377; EC 7.1.1.2): LIP_RS08475 (WP_068136838.1, 170 aa)
- NuoD, NADH:ubiquinone oxidoreductase 49 kD subunit (chain D) (COG0649; EC 7.1.1.2): LIP_RS08485 (WP_082726052.1, 385 aa), LIP_RS14670 (WP_082726399.1, 429 aa)
- NuoK, NADH:ubiquinone oxidoreductase subunit 11 or 4L (chain K) (COG0713; EC 7.1.1.2): LIP_RS08505 (WP_144440398.1, 102 aa), LIP_RS14635 (WP_068140022.1, 99 aa)
- NuoA, NADH:ubiquinone oxidoreductase subunit 3 (chain A) (COG0838; EC 7.1.1.2): LIP_RS08470 (WP_068136837.1, 118 aa), LIP_RS14685 (WP_068140042.1, 120 aa)
- NuoJ, NADH:ubiquinone oxidoreductase subunit 6 (chain J) (COG0839; EC 7.1.1.2): LIP_RS08500 (WP_068136846.1, 197 aa), LIP_RS14640 (WP_068140025.1, 181 aa)
- NuoC, NADH:ubiquinone oxidoreductase 27 kD subunit (chain C) (COG0852; EC 7.1.1.2): LIP_RS14675 (WP_068140039.1, 202 aa), LIP_RS18510 (WP_068136841.1, 252 aa)
- NuoH, NADH:ubiquinone oxidoreductase subunit 1 (chain H) (COG1005; EC 7.1.1.2): LIP_RS08490 (WP_198409466.1, 348 aa), LIP_RS14650 (WP_068140030.1, 321 aa)
- NuoN, NADH:ubiquinone oxidoreductase subunit 2 (chain N) (COG1007; EC 7.1.1.2): LIP_RS08520 (WP_068136856.1, 475 aa), LIP_RS14625 (WP_068140018.1, 507 aa)
- NuoM, NADH:ubiquinone oxidoreductase subunit 4 (chain M) (COG1008; EC 7.1.1.2): LIP_RS08515 (WP_068136851.1, 494 aa)
- NuoL, Membrane H+-translocase/NADH:ubiquinone oxidoreductase subunit 5 (chain L)/Multisubunit Na+/H+ antiporter, MnhA subunit (COG1009; EC 7.1.1.2): LIP_RS08510 (WP_068141791.1, 641 aa), LIP_RS08575 (WP_068136881.1, 783 aa), LIP_RS14630 (WP_068140019.1, 632 aa)
- NuoI, Formate hydrogenlyase subunit 6/NADH:ubiquinone oxidoreductase 23 kD subunit (chain I) (COG1143; EC 7.1.1.2): LIP_RS08495 (WP_068136842.1, 193 aa), LIP_RS14645 (WP_068140027.1, 172 aa), LIP_RS16205 (WP_198409593.1, 274 aa)
- NuoF, NADH:ubiquinone oxidoreductase, NADH-binding 51 kD subunit (chain F) (COG1894; EC 7.1.1.2): LIP_RS02795 (WP_198409674.1, 611 aa), LIP_RS14660 (WP_068140033.1, 426 aa), LIP_RS16160 (WP_068140717.1, 441 aa), LIP_RS19960 (WP_198409707.1, 658 aa)
- NuoE, NADH:ubiquinone oxidoreductase 24 kD subunit (chain E) (COG1905; EC 7.1.1.2): LIP_RS02795 (WP_198409674.1, 611 aa), LIP_RS04125 (WP_068134734.1, 219 aa), LIP_RS14665 (WP_082726398.1, 181 aa)
Not found in this genome: NuoG (COG1034), NDUFA12 (COG3761)

Pathway or system: NADH dehydrogenase.
